Pathway: Aminobenzoate degradation - Ferroplasma acidarmanus
KEGG pathway fac00627
Organism: Ferroplasma acidarmanus (Prokaryotes > Archaea > Thermoplasmatota > Ferroplasma)
Projected from a reference pathway through KEGG orthologs, so not all of it need apply to this organism.
Class: Metabolism > Xenobiotics biodegradation and metabolism

Reactions:
* Benzoyl phosphate => Benzoate. Benzoyl phosphate + H2O <=> Benzoate + Orthophosphate (R01421, EC 3.6.1.7). Catalysed by acylphosphatase: FACI_IFERC01G0669.
* 4-Hydroxyphenylglyoxylate => 4-Hydroxybenzaldehyde. 4-Hydroxyphenylglyoxylate <=> 4-Hydroxybenzaldehyde + CO2 (R02672, EC 4.1.1.7). Catalysed by benzoylformate decarboxylase: FACI_IFERC01G0596, FACI_IFERC01G1562, FACI_IFERC01G1781.
* alpha-Oxo-benzeneacetic acid => Benzaldehyde. alpha-Oxo-benzeneacetic acid <=> Benzaldehyde + CO2 (R01764, EC 4.1.1.7). Catalysed by benzoylformate decarboxylase: FACI_IFERC01G0596, FACI_IFERC01G1562, FACI_IFERC01G1781.
* Phenol => 4-Hydroxybenzoate. 4-Hydroxybenzoate <=> Phenol + CO2 (R01238, EC 4.1.1.61). Catalysed by flavin prenyltransferase: FACI_IFERC01G1259.
